Organism: Calamus simplicifolius
Source: MapMan bin assignment (PLAZA 5.0)

Genes assigned to this bin (5):
CALSI_Maker00022465, CALSI_Maker00015820, CALSI_Maker00049300, CALSI_Maker00024920, CALSI_Maker00042687

MapMan bin: External stimuli response > gravity > sensing and signalling > signalling protein factor (ARG1)
Identifier: 26.3.1.7
Parent bin: External stimuli response > gravity > sensing and signalling
